Beta-alanine metabolism in Achromobacter xylosoxidans ERR2221244
Subsystem of AGORA2 Achromobacter xylosoxidans ERR2221244, a genome-scale metabolic model of Achromobacter xylosoxidans ERR2221244, version 2.01. It holds 5 reactions and 9 genes.

- 4-Aminobutanal + H2O + NAD+ => 4-Aminobutanoate + 2 H+ + NADH in the cytosol. Aminobutyraldehyde Dehydrogenase (EC 1.2.1.-, 1.2.1.19, 1.2.1.3), encoded by ERR2221244.contigs.RAST.CDS.1333 or ERR2221244.contigs.RAST.CDS.529 or ERR2221244.contigs.RAST.CDS.4893 or ERR2221244.contigs.RAST.CDS.232 or ERR2221244.contigs.RAST.CDS.2951 or ERR2221244.contigs.RAST.CDS.2032.
- 4-Aminobutanal + H2O + NADP+ <=> 4-Aminobutanoate + 2 H+ + NADPH in the cytosol. 4-Aminobutyraldehyde:nad[c]+ oxidoreductase (EC 1.2.1.3), encoded by ERR2221244.contigs.RAST.CDS.1333 or ERR2221244.contigs.RAST.CDS.529 or ERR2221244.contigs.RAST.CDS.4893 or ERR2221244.contigs.RAST.CDS.232 or ERR2221244.contigs.RAST.CDS.2951 or ERR2221244.contigs.RAST.CDS.2032.
- L-aspartate + H+ => beta-alanine + CO2 in the cytosol. Aspartate 1-Decarboxylase (EC 4.1.1.11, 4.1.1.15), encoded by ERR2221244.contigs.RAST.CDS.501.
- beta-alanine + Pyruvate <=> L-alanine + 3-oxopropanoate in the cytosol. B-alanine-pyruvate aminotransferase (EC 2.6.1.18), encoded by ERR2221244.contigs.RAST.CDS.3956 or ERR2221244.contigs.RAST.CDS.5190.
- beta-Aminopropion aldehyde + H2O + NAD+ => beta-alanine + 2 H+ + NADH in the cytosol. Beta-Aminopropion Aldehyde:NAD+ Oxidoreductase, encoded by ERR2221244.contigs.RAST.CDS.2032 or ERR2221244.contigs.RAST.CDS.4893 or ERR2221244.contigs.RAST.CDS.1333 or ERR2221244.contigs.RAST.CDS.529 or ERR2221244.contigs.RAST.CDS.2951 or ERR2221244.contigs.RAST.CDS.232.

Genes: ERR2221244.contigs.RAST.CDS.1333, ERR2221244.contigs.RAST.CDS.529, ERR2221244.contigs.RAST.CDS.4893, ERR2221244.contigs.RAST.CDS.232, ERR2221244.contigs.RAST.CDS.2951, ERR2221244.contigs.RAST.CDS.2032, ERR2221244.contigs.RAST.CDS.3956, ERR2221244.contigs.RAST.CDS.5190, ERR2221244.contigs.RAST.CDS.501